CoA synthesis in Anaerostipes hadrus ERR1022288
Subsystem of AGORA2 Anaerostipes hadrus ERR1022288, a genome-scale metabolic model of Anaerostipes hadrus ERR1022288, version 2.01. It holds 10 reactions and 9 genes.

reaction | equation | compartment | EC | gene rule | PMID
acyl-carrier protein synthase | apoprotein + CoA => acyl carrier protein + H+ + adenosine 3,5-bismonophosphate(4-) | cytosol | 2.7.8.7 | ERR1022288.contigs.RAST.CDS.896 | -
3-methyl-2-oxobutanoate hydroxymethyltransferase | 3-methyl-2-oxobutanoate + H2O + 5,10-Methylenetetrahydrofolate => 2-Dehydropantoate + 5,6,7,8-Tetrahydrofolate | cytosol | 2.1.2.11 | ERR1022288.contigs.RAST.CDS.2311 | -
2 dehydropantoate 2 reductase | 2-Dehydropantoate + H+ + NADPH <=> NADP+ + (R)-Pantoate | cytosol | 1.1.1.169 | ERR1022288.contigs.RAST.CDS.1079 or ERR1022288.contigs.RAST.CDS.1990 | -
pantothenate synthase | beta-alanine + ATP + (R)-Pantoate => AMP + H+ + (R)-Pantothenate + Diphosphate | cytosol | 6.3.2.1 | ERR1022288.contigs.RAST.CDS.2312 | -
Pantothenate Kinase | ATP + (R)-Pantothenate => D-4-Phosphopantothenate + ADP + H+ | cytosol | 2.7.1.33 | ERR1022288.contigs.RAST.CDS.2163 | -
Phosphopantothenate-Cysteine Ligase | D-4-Phosphopantothenate + ATP + L-cysteine => N-((R)-4-Phosphopantothenoyl)-L-cysteine + AMP + H+ + Diphosphate | cytosol | 6.3.2.-, 6.3.2.5 | ERR1022288.contigs.RAST.CDS.2314 | -
Phosphopantothenoylcysteine Decarboxylase | N-((R)-4-Phosphopantothenoyl)-L-cysteine + H+ => CO2 + Pantetheine 4-phosphate | cytosol | 4.1.1.36 | ERR1022288.contigs.RAST.CDS.2314 and ERR1022288.contigs.RAST.CDS.2314 | -
Phosphopantetheine Adenylyltransferase (Ec 2.7.7.3) | ATP + H+ + Pantetheine 4-phosphate => Dephospho-CoA + Diphosphate | cytosol | - | ERR1022288.contigs.RAST.CDS.1267 | -
Dephospho Coenzyme A Kinase | ATP + Dephospho-CoA => ADP + CoA + H+ | cytosol | 2.7.1.24 | ERR1022288.contigs.RAST.CDS.537 | -
(R)-4-Phosphopantothenate:L-Cysteine Ligase Ec:6.3.2.5 | D-4-Phosphopantothenate + CTP + L-cysteine => N-((R)-4-Phosphopantothenoyl)-L-cysteine + CMP + H+ + Diphosphate | cytosol | 6.3.2.5 | ERR1022288.contigs.RAST.CDS.2314 | -

Genes: ERR1022288.contigs.RAST.CDS.896, ERR1022288.contigs.RAST.CDS.537, ERR1022288.contigs.RAST.CDS.1079, ERR1022288.contigs.RAST.CDS.1990, ERR1022288.contigs.RAST.CDS.2311, ERR1022288.contigs.RAST.CDS.2312, ERR1022288.contigs.RAST.CDS.2163, ERR1022288.contigs.RAST.CDS.2314, ERR1022288.contigs.RAST.CDS.1267